# N-Glycan biosynthesis - Vigna radiata (mung bean)
KEGG pathway vra00510
Organism: Vigna radiata (mung bean) (Eukaryotes > Plants > Eudicots > Pea family)
Derived from the reference map by orthology, which does not show that the pathway is active here.
Class: Metabolism > Glycan biosynthesis and metabolism

N-glycan precursor biosynthesis (module M00055, complete in this genome)
Step 1: Dolichyl phosphate => N-Acetyl-D-glucosaminyldiphosphodolichol. UDP-N-acetyl-alpha-D-glucosamine + Dolichyl phosphate <=> UMP + N-Acetyl-D-glucosaminyldiphosphodolichol (R05969, EC 2.7.8.15). Catalysed by UDP-N-acetylglucosamine--dolichyl-phosphate N-acetylglucosaminephosphotransferase: 106770792.
Step 2: N-Acetyl-D-glucosaminyldiphosphodolichol => N,N'-Chitobiosyldiphosphodolichol. UDP-N-acetyl-D-glucosamine + N-Acetyl-D-glucosaminyldiphosphodolichol <=> UDP + N,N'-Chitobiosyldiphosphodolichol (R05970, EC 2.4.1.141). Catalysed by beta-1,4-N-acetylglucosaminyltransferase: 106774201; beta-1,4-N-acetylglucosaminyltransferase: 106777043.
Step 3: N,N'-Chitobiosyldiphosphodolichol => (GlcNAc)2 (Man)1 (PP-Dol)1. GDP-D-mannose + N,N'-Chitobiosyldiphosphodolichol <=> GDP + G00003 (R05972, EC 2.4.1.142). Catalysed by beta-1,4-mannosyltransferase: 106762646.
Step 4: (GlcNAc)2 (Man)1 (PP-Dol)1 => (GlcNAc)2 (Man)2 (PP-Dol)1. GDP-D-mannose + G00003 <=> GDP + G00004 (R05973, EC 2.4.1.132). Catalysed by alpha-1,3/alpha-1,6-mannosyltransferase: 106778117.
Step 5: (GlcNAc)2 (Man)2 (PP-Dol)1 => (GlcNAc)2 (Man)3 (PP-Dol)1. GDP-D-mannose + G00004 <=> GDP + G00005 (R06238, EC 2.4.1.257). Catalysed by alpha-1,3/alpha-1,6-mannosyltransferase: 106778117.
Step 6: (GlcNAc)2 (Man)3 (PP-Dol)1 => (GlcNAc)2 (Man)4 (PP-Dol)1. G00005 + GDP-D-mannose <=> G10526 + GDP (R06127, EC 2.4.1.131). Catalysed by alpha-1,2-mannosyltransferase: 106754940.
Step 7: (GlcNAc)2 (Man)4 (PP-Dol)1 => (GlcNAc)2 (Man)5 (PP-Dol)1. G10526 + GDP-D-mannose <=> G00006 + GDP (R06128, EC 2.4.1.131). Catalysed by alpha-1,2-mannosyltransferase: 106754940.
Step 8: (GlcNAc)2 (Man)5 (PP-Dol)1 => (GlcNAc)2 (Man)6 (PP-Dol)1. Dolichyl phosphate D-mannose + G00006 <=> Dolichyl phosphate + G10595 (R06258, EC 2.4.1.258). Catalysed by alpha-1,3-mannosyltransferase: 106758012.
Step 9: (GlcNAc)2 (Man)6 (PP-Dol)1 => (GlcNAc)2 (Man)7 (PP-Dol)1. Dolichyl phosphate D-mannose + G10595 <=> Dolichyl phosphate + G10596 (R06259, EC 2.4.1.259). Catalysed by alpha-1,2-mannosyltransferase: 106759927.
Step 10: (GlcNAc)2 (Man)7 (PP-Dol)1 => (GlcNAc)2 (Man)8 (PP-Dol)1. Dolichyl phosphate D-mannose + G10596 <=> Dolichyl phosphate + G10597 (R06260, EC 2.4.1.260). Catalysed by alpha-1,6-mannosyltransferase: 106774197.
Step 11: (GlcNAc)2 (Man)8 (PP-Dol)1 => (GlcNAc)2 (Man)9 (PP-Dol)1. Dolichyl phosphate D-mannose + G10597 <=> Dolichyl phosphate + G00007 (R06261, EC 2.4.1.261). Catalysed by alpha-1,2-mannosyltransferase: 106759927.
Step 12: From the substrate of step 1: Dolichyl phosphate => Dolichyl beta-D-glucosyl phosphate. UDP-glucose + Dolichyl phosphate <=> UDP + Dolichyl beta-D-glucosyl phosphate (R01005, EC 2.4.1.117). Catalysed by dolichyl-phosphate beta-glucosyltransferase: 106758619.
Step 13: Dolichyl beta-D-glucosyl phosphate + (GlcNAc)2 (Man)9 (PP-Dol)1 => (Glc)1 (GlcNAc)2 (Man)9 (PP-Dol)1. Dolichyl D-glucosyl phosphate + G00007 <=> Dolichyl phosphate + G10598 (R06262, EC 2.4.1.267). Catalysed by alpha-1,3-glucosyltransferase: 106779287.
Step 14: (Glc)1 (GlcNAc)2 (Man)9 (PP-Dol)1 => (Glc)2 (GlcNAc)2 (Man)9 (PP-Dol)1. Dolichyl D-glucosyl phosphate + G10598 <=> Dolichyl phosphate + G10599 (R06263, EC 2.4.1.265). Catalysed by alpha-1,3-glucosyltransferase: 106755478.
Step 15: (Glc)2 (GlcNAc)2 (Man)9 (PP-Dol)1 => (Glc)3 (GlcNAc)2 (Man)9 (PP-Dol)1. Dolichyl D-glucosyl phosphate + G10599 <=> Dolichyl phosphate + G00008 (R06264, EC 2.4.1.256). Catalysed by alpha-1,2-glucosyltransferase: 106754554.

N-glycan precursor trimming (module M00073, complete in this genome)
Step 1: (Glc)3 (GlcNAc)2 (Man)9 (Asn)1 => (Glc)2 (GlcNAc)2 (Man)9 (Asn)1. H2O + G00009 <=> beta-D-Glucose + G00171 (R05979, EC 3.2.1.106). Catalysed by mannosyl-oligosaccharide glucosidase: 106780217, 106780218.
Step 2: (Glc)2 (GlcNAc)2 (Man)9 (Asn)1 => (Glc)1 (GlcNAc)2 (Man)9 (Asn)1. H2O + G00171 <=> D-Glucose + G00010 (R05980, EC 3.2.1.207). Catalysed by mannosyl-oligosaccharide alpha-1,3-glucosidase: 106762148.
Step 3: (Glc)1 (GlcNAc)2 (Man)9 (Asn)1 => (GlcNAc)2 (Man)9 (Asn)1. H2O + G00010 <=> D-Glucose + G00011 (R05981, EC 3.2.1.207). Catalysed by mannosyl-oligosaccharide alpha-1,3-glucosidase: 106762148.
Step 4: (GlcNAc)2 (Man)9 (Asn)1 => (GlcNAc)2 (Man)8 (Asn)1. H2O + G00011 <=> D-Mannose + G10694 (R06722, EC 3.2.1.209). Catalysed by endoplasmic reticulum Man9GlcNAc2 1,2-alpha-mannosidase: 106775885.
Step 5: (GlcNAc)2 (Man)8 (Asn)1 => (GlcNAc)2 (Man)5 (Asn)1. G10694 + 3 H2O <=> G00012 + 3 D-Mannose (R12479, EC 3.2.1.113). Catalysed by mannosyl-oligosaccharide alpha-1,2-mannosidase: 106752658, 106767658.

Further reactions
- (GlcNAc)3 (Man)5 (Asn)1 => (GlcNAc)3 (Man)3 (Asn)1. G00013 + 2 H2O <=> G00014 + 2 alpha-D-Mannose (R05984, EC 3.2.1.114). Catalysed by alpha-mannosidase II: 106770832.
- (GlcNAc)3 (Man)3 (Asn)1 => (GlcNAc)4 (Man)3 (Asn)1. UDP-N-acetyl-D-glucosamine + G00014 <=> UDP + G00015 (R05985, EC 2.4.1.143). Catalysed by alpha-1,6-mannosyl-glycoprotein beta-1,2-N-acetylglucosaminyltransferase: 106769957.
- (GlcNAc)4 (Man)3 (Asn)1 => (GlcNAc)5 (Man)3 (Asn)1. UDP-N-acetyl-D-glucosamine + G00015 <=> UDP + G00019 (R05986, EC 2.4.1.144). Catalysed by beta-1,4-mannosyl-glycoprotein beta-1,4-N-acetylglucosaminyltransferase: 106755326, 106769139, 106769319, 106770424.
- (Glc)3 (GlcNAc)2 (Man)9 (PP-Dol)1 + Protein asparagine => Dolichyl diphosphate + (Glc)3 (GlcNAc)2 (Man)9 (Asn)1. Protein asparagine + G00008 <=> Dolichyl diphosphate + G00009 (R05976, EC 2.4.99.18). Catalysed by dolichyl-diphosphooligosaccharide---protein glycosyltransferase subunit 4: 106761612, 106775857; dolichyl-diphosphooligosaccharide---protein glycosyltransferase: 106772365, 106772853; dolichyl-diphosphooligosaccharide---protein glycosyltransferase subunit 1 (ribophorin I): 106762522, 106772668; dolichyl-diphosphooligosaccharide---protein glycosyltransferase subunit 2 (ribophorin II): 106757764, 106769835; dolichyl-diphosphooligosaccharide---protein glycosyltransferase subunit DAD1/OST2: 106776982; dolichyl-diphosphooligosaccharide---protein glycosyltransferase subunit DDOST/WBP1: 106756618; dolichyl-diphosphooligosaccharide---protein glycosyltransferase subunit MAGT1/TUSC3: 106754375; oligosaccharyltransferase complex subunit OSTC: 106761227; transmembrane protein 258: 106767406; dolichyl-diphosphooligosaccharide--protein glycosyltransferase subunit KCP2: 106761840.
- Dolichol => Dolichyl phosphate. CTP + Dolichol <=> CDP + Dolichyl phosphate (R01018, EC 2.7.1.108). Catalysed by dolichol kinase: 106759486.
- GDP-mannose + Dolichyl phosphate => Dolichyl phosphate D-mannose. GDP-mannose + Dolichyl phosphate <=> GDP + Dolichyl phosphate D-mannose (R01009, EC 2.4.1.83). Catalysed by dolichol-phosphate mannosyltransferase: 106766875; dolichol phosphate-mannose biosynthesis regulatory protein: 106767186; dolichol-phosphate mannosyltransferase subunit 3: 106776520, 106777727.
- (GlcNAc)2 (Man)5 (Asn)1 => (GlcNAc)3 (Man)5 (Asn)1. UDP-N-acetyl-D-glucosamine + G00012 <=> UDP + G00013 (R05983, EC 2.4.1.101). Catalysed by alpha-1,3-mannosyl-glycoprotein beta-1,2-N-acetylglucosaminyltransferase: 106762020.
- Dolichyl diphosphate => Dolichyl phosphate. Dolichyl diphosphate + H2O <=> Dolichyl phosphate + Orthophosphate (R01004, EC 3.6.1.43). Catalysed by dolichyldiphosphatase: 106759950.
- Polyprenol => Dolichol. Dolichol + NADP+ <=> Polyprenol + NADPH + H+ (R12299, EC 1.3.1.94). Catalysed by 3-oxo-5-alpha-steroid 4-dehydrogenase 3 / polyprenol reductase: 106780535.
- Polyprenol => ditrans,polycis-Polyprenal. Polyprenol + NAD+ <=> ditrans,polycis-Polyprenal + NADH + H+ (R13402, EC 1.1.1.441). Catalysed by polyprenol dehydrogenase [NAD(P)H]: 106778865.
- ditrans,polycis-Polyprenal => Dolichal. Dolichal + NADP+ <=> ditrans,polycis-Polyprenal + NADPH + H+ (R13444, EC 1.3.1.94). Catalysed by 3-oxo-5-alpha-steroid 4-dehydrogenase 3 / polyprenol reductase: 106780535.
- Dolichal => Dolichol. Dolichol + NADP+ <=> Dolichal + NADPH + H+ (R13403, EC 1.1.1.441). Catalysed by polyprenol dehydrogenase [NAD(P)H]: 106778865.

Interactions and regulation (reference wiring, genes placed by orthology)
- 106775885 [MAN1B] is linked to 106752658 [MAN1A_C]/106767658 [MAN1A_C] (relation type not given).
- 106752658 [MAN1A_C]/106767658 [MAN1A_C] is linked to 106762020 [MGAT1] (relation type not given).

Modules complete in this genome
- N-glycan precursor biosynthesis (M00055)
- N-glycosylation by oligosaccharyltransferase (M00072)
- N-glycan precursor trimming (M00073)
